D-xylose degradation in Aspergillus heteromorphus CBS 117.55

Class: Carbohydrate metabolism. Proteins placed by automatic annotation (unreviewed entries).

Member: D-xylose reductase (NADH) (EC 1.1.1.430); D-xylose reductase [NAD(P)H] (EC 1.1.1.307); D-xylose reductase (NADPH) (EC 1.1.1.431). Genes: BO70DRAFT_361774 (A0A317W9M1)
  xylitol + NAD(+) = D-xylose + NADH + H(+) [RHEA:27441]
  xylitol + NADP(+) = D-xylose + NADPH + H(+) [RHEA:27445]
